One subsystem of EMBL GEMs Tenacibaculum ovolyticum DSM 18103, a genome-scale metabolic model of Tenacibaculum ovolyticum DSM 18103: 6 reactions and 4 genes.
The model file names no subsystems; reactions are grouped by the subsystem or pathway that their identifiers have in BiGG, VMH, KEGG or MetaCyc, so a group may be only a fragment of its pathway.

- 3-(4-Hydroxyphenyl)pyruvate + O2 => CO2 + Homogentisate in the cytosol. 4 Hydroxyphenylpyruvateoxygen oxidoreductase (EC 1.13.11.27), encoded by WP_028889874.1.
- O2 + Homogentisate => H+ + 4 Maleylacetoacetate in the cytosol. Homogentisateoxygen 1 2 oxidoreductase  decyclizing (EC 1.13.11.5), encoded by WP_028889873.1.
- 4 Maleylacetoacetate => 4 Fumarylacetoacetate in the cytosol. Maleylacetoacetate isomerase (EC 5.2.1.2), no gene assigned.
- H2O + 4 Fumarylacetoacetate => Acetoacetate + Fumarate + H+ in the cytosol. Fumarylacetoacetase (EC 3.7.1.2), encoded by WP_028889005.1.
- 5-Carboxymethyl-2-hydroxymuconate => 5-Carboxy-2-oxohept-3-enedioate in the cytosol. 5 carboxymethyl 2 hydroxymuconate delta isomerase (EC 5.3.3.10), no gene assigned.
- 2-Hydroxyhepta-2-4-dienedioate <=> 2-Oxohept-3-ene-1,7-dioate in the cytosol. 2-hydroxyhepta-2,4-diene-1,7-dioate isomerase, encoded by WP_028887395.1.

Genes: WP_028889874.1, WP_028889005.1, WP_028889873.1, WP_028887395.1

Subsystem: Tyrosine metabolism